Organism: Trifolium pratense
Source: PlantRegMap (part 3 of 4)
Method: promoter scan with the factor's binding motif, no further support

Genes with the motif in their promoter, continued:
Tp57577_TGAC_v2_gene27479, Tp57577_TGAC_v2_gene27489, Tp57577_TGAC_v2_gene27496, Tp57577_TGAC_v2_gene27504, Tp57577_TGAC_v2_gene27505, Tp57577_TGAC_v2_gene27510, Tp57577_TGAC_v2_gene27512, Tp57577_TGAC_v2_gene27525, Tp57577_TGAC_v2_gene27532, Tp57577_TGAC_v2_gene27536, Tp57577_TGAC_v2_gene27539, Tp57577_TGAC_v2_gene27571, Tp57577_TGAC_v2_gene27604, Tp57577_TGAC_v2_gene27619, Tp57577_TGAC_v2_gene27642, Tp57577_TGAC_v2_gene2765, Tp57577_TGAC_v2_gene27659, Tp57577_TGAC_v2_gene27667, Tp57577_TGAC_v2_gene27680, Tp57577_TGAC_v2_gene27695, Tp57577_TGAC_v2_gene27702, Tp57577_TGAC_v2_gene27724, Tp57577_TGAC_v2_gene27728, Tp57577_TGAC_v2_gene27730, Tp57577_TGAC_v2_gene27734,
Tp57577_TGAC_v2_gene27735, Tp57577_TGAC_v2_gene27738, Tp57577_TGAC_v2_gene27749, Tp57577_TGAC_v2_gene27758, Tp57577_TGAC_v2_gene2776, Tp57577_TGAC_v2_gene27773, Tp57577_TGAC_v2_gene27790, Tp57577_TGAC_v2_gene27818, Tp57577_TGAC_v2_gene27832, Tp57577_TGAC_v2_gene27858, Tp57577_TGAC_v2_gene27871, Tp57577_TGAC_v2_gene27885, Tp57577_TGAC_v2_gene27886, Tp57577_TGAC_v2_gene2789, Tp57577_TGAC_v2_gene27904, Tp57577_TGAC_v2_gene27921, Tp57577_TGAC_v2_gene27927, Tp57577_TGAC_v2_gene27930, Tp57577_TGAC_v2_gene27934, Tp57577_TGAC_v2_gene27938, Tp57577_TGAC_v2_gene27946, Tp57577_TGAC_v2_gene27973, Tp57577_TGAC_v2_gene27982, Tp57577_TGAC_v2_gene27999, Tp57577_TGAC_v2_gene28,
Tp57577_TGAC_v2_gene2800, Tp57577_TGAC_v2_gene28017, Tp57577_TGAC_v2_gene28021, Tp57577_TGAC_v2_gene28026, Tp57577_TGAC_v2_gene28029, Tp57577_TGAC_v2_gene28043, Tp57577_TGAC_v2_gene28064, Tp57577_TGAC_v2_gene28066, Tp57577_TGAC_v2_gene28067, Tp57577_TGAC_v2_gene28081, Tp57577_TGAC_v2_gene2812, Tp57577_TGAC_v2_gene28122, Tp57577_TGAC_v2_gene28126, Tp57577_TGAC_v2_gene28127, Tp57577_TGAC_v2_gene28131, Tp57577_TGAC_v2_gene28137, Tp57577_TGAC_v2_gene28140, Tp57577_TGAC_v2_gene28158, Tp57577_TGAC_v2_gene28172, Tp57577_TGAC_v2_gene28192, Tp57577_TGAC_v2_gene28210, Tp57577_TGAC_v2_gene28215, Tp57577_TGAC_v2_gene28230, Tp57577_TGAC_v2_gene28241, Tp57577_TGAC_v2_gene28261,
Tp57577_TGAC_v2_gene28271, Tp57577_TGAC_v2_gene28280, Tp57577_TGAC_v2_gene28293, Tp57577_TGAC_v2_gene28295, Tp57577_TGAC_v2_gene28297, Tp57577_TGAC_v2_gene28304, Tp57577_TGAC_v2_gene28306, Tp57577_TGAC_v2_gene28307, Tp57577_TGAC_v2_gene28321, Tp57577_TGAC_v2_gene28327, Tp57577_TGAC_v2_gene28364, Tp57577_TGAC_v2_gene28375, Tp57577_TGAC_v2_gene28391, Tp57577_TGAC_v2_gene28407, Tp57577_TGAC_v2_gene28420, Tp57577_TGAC_v2_gene28421, Tp57577_TGAC_v2_gene28428, Tp57577_TGAC_v2_gene2843, Tp57577_TGAC_v2_gene28453, Tp57577_TGAC_v2_gene28456, Tp57577_TGAC_v2_gene28466, Tp57577_TGAC_v2_gene28471, Tp57577_TGAC_v2_gene28474, Tp57577_TGAC_v2_gene285, Tp57577_TGAC_v2_gene2853,
Tp57577_TGAC_v2_gene28552, Tp57577_TGAC_v2_gene28555, Tp57577_TGAC_v2_gene28575, Tp57577_TGAC_v2_gene28581, Tp57577_TGAC_v2_gene28599, Tp57577_TGAC_v2_gene2860, Tp57577_TGAC_v2_gene28602, Tp57577_TGAC_v2_gene28610, Tp57577_TGAC_v2_gene28615, Tp57577_TGAC_v2_gene2862, Tp57577_TGAC_v2_gene28636, Tp57577_TGAC_v2_gene28637, Tp57577_TGAC_v2_gene28658, Tp57577_TGAC_v2_gene28692, Tp57577_TGAC_v2_gene28701, Tp57577_TGAC_v2_gene28702, Tp57577_TGAC_v2_gene28708, Tp57577_TGAC_v2_gene28712, Tp57577_TGAC_v2_gene28736, Tp57577_TGAC_v2_gene28737, Tp57577_TGAC_v2_gene28755, Tp57577_TGAC_v2_gene28758, Tp57577_TGAC_v2_gene2877, Tp57577_TGAC_v2_gene28783, Tp57577_TGAC_v2_gene28789,
Tp57577_TGAC_v2_gene28816, Tp57577_TGAC_v2_gene28840, Tp57577_TGAC_v2_gene28851, Tp57577_TGAC_v2_gene28862, Tp57577_TGAC_v2_gene28867, Tp57577_TGAC_v2_gene28869, Tp57577_TGAC_v2_gene2887, Tp57577_TGAC_v2_gene28870, Tp57577_TGAC_v2_gene28880, Tp57577_TGAC_v2_gene28889, Tp57577_TGAC_v2_gene28890, Tp57577_TGAC_v2_gene28893, Tp57577_TGAC_v2_gene28917, Tp57577_TGAC_v2_gene28941, Tp57577_TGAC_v2_gene28958, Tp57577_TGAC_v2_gene2896, Tp57577_TGAC_v2_gene28973, Tp57577_TGAC_v2_gene28975, Tp57577_TGAC_v2_gene28977, Tp57577_TGAC_v2_gene28994, Tp57577_TGAC_v2_gene28995, Tp57577_TGAC_v2_gene28996, Tp57577_TGAC_v2_gene29006, Tp57577_TGAC_v2_gene29028, Tp57577_TGAC_v2_gene29031,
Tp57577_TGAC_v2_gene29032, Tp57577_TGAC_v2_gene29044, Tp57577_TGAC_v2_gene29046, Tp57577_TGAC_v2_gene29047, Tp57577_TGAC_v2_gene29052, Tp57577_TGAC_v2_gene29076, Tp57577_TGAC_v2_gene2909, Tp57577_TGAC_v2_gene29094, Tp57577_TGAC_v2_gene29106, Tp57577_TGAC_v2_gene29118, Tp57577_TGAC_v2_gene29162, Tp57577_TGAC_v2_gene29170, Tp57577_TGAC_v2_gene29185, Tp57577_TGAC_v2_gene29204, Tp57577_TGAC_v2_gene29207, Tp57577_TGAC_v2_gene29232, Tp57577_TGAC_v2_gene29241, Tp57577_TGAC_v2_gene29243, Tp57577_TGAC_v2_gene29246, Tp57577_TGAC_v2_gene29250, Tp57577_TGAC_v2_gene29265, Tp57577_TGAC_v2_gene29268, Tp57577_TGAC_v2_gene29279, Tp57577_TGAC_v2_gene29282, Tp57577_TGAC_v2_gene29289,
Tp57577_TGAC_v2_gene29297, Tp57577_TGAC_v2_gene29304, Tp57577_TGAC_v2_gene29305, Tp57577_TGAC_v2_gene29312, Tp57577_TGAC_v2_gene2933, Tp57577_TGAC_v2_gene29335, Tp57577_TGAC_v2_gene29338, Tp57577_TGAC_v2_gene29347, Tp57577_TGAC_v2_gene2937, Tp57577_TGAC_v2_gene29373, Tp57577_TGAC_v2_gene29374, Tp57577_TGAC_v2_gene29396, Tp57577_TGAC_v2_gene29404, Tp57577_TGAC_v2_gene2941, Tp57577_TGAC_v2_gene29410, Tp57577_TGAC_v2_gene29415, Tp57577_TGAC_v2_gene29436, Tp57577_TGAC_v2_gene29460, Tp57577_TGAC_v2_gene29468, Tp57577_TGAC_v2_gene29473, Tp57577_TGAC_v2_gene29481, Tp57577_TGAC_v2_gene29483, Tp57577_TGAC_v2_gene29493, Tp57577_TGAC_v2_gene29500, Tp57577_TGAC_v2_gene2952,
Tp57577_TGAC_v2_gene29530, Tp57577_TGAC_v2_gene2954, Tp57577_TGAC_v2_gene2955, Tp57577_TGAC_v2_gene29570, Tp57577_TGAC_v2_gene29582, Tp57577_TGAC_v2_gene29591, Tp57577_TGAC_v2_gene29597, Tp57577_TGAC_v2_gene29599, Tp57577_TGAC_v2_gene2960, Tp57577_TGAC_v2_gene29601, Tp57577_TGAC_v2_gene29604, Tp57577_TGAC_v2_gene2965, Tp57577_TGAC_v2_gene29650, Tp57577_TGAC_v2_gene29654, Tp57577_TGAC_v2_gene29673, Tp57577_TGAC_v2_gene29677, Tp57577_TGAC_v2_gene29691, Tp57577_TGAC_v2_gene29696, Tp57577_TGAC_v2_gene29697, Tp57577_TGAC_v2_gene29706, Tp57577_TGAC_v2_gene29715, Tp57577_TGAC_v2_gene29779, Tp57577_TGAC_v2_gene29784, Tp57577_TGAC_v2_gene29797, Tp57577_TGAC_v2_gene29811,
Tp57577_TGAC_v2_gene29817, Tp57577_TGAC_v2_gene29820, Tp57577_TGAC_v2_gene29822, Tp57577_TGAC_v2_gene29828, Tp57577_TGAC_v2_gene2984, Tp57577_TGAC_v2_gene29841, Tp57577_TGAC_v2_gene2985, Tp57577_TGAC_v2_gene29858, Tp57577_TGAC_v2_gene29868, Tp57577_TGAC_v2_gene29880, Tp57577_TGAC_v2_gene29904, Tp57577_TGAC_v2_gene29934, Tp57577_TGAC_v2_gene29983, Tp57577_TGAC_v2_gene29991, Tp57577_TGAC_v2_gene29995, Tp57577_TGAC_v2_gene29997, Tp57577_TGAC_v2_gene30029, Tp57577_TGAC_v2_gene3004, Tp57577_TGAC_v2_gene30067, Tp57577_TGAC_v2_gene30075, Tp57577_TGAC_v2_gene30077, Tp57577_TGAC_v2_gene30079, Tp57577_TGAC_v2_gene30087, Tp57577_TGAC_v2_gene30104, Tp57577_TGAC_v2_gene30115,
Tp57577_TGAC_v2_gene30120, Tp57577_TGAC_v2_gene30127, Tp57577_TGAC_v2_gene30143, Tp57577_TGAC_v2_gene30170, Tp57577_TGAC_v2_gene30180, Tp57577_TGAC_v2_gene30193, Tp57577_TGAC_v2_gene30201, Tp57577_TGAC_v2_gene30226, Tp57577_TGAC_v2_gene3023, Tp57577_TGAC_v2_gene30241, Tp57577_TGAC_v2_gene30250, Tp57577_TGAC_v2_gene30269, Tp57577_TGAC_v2_gene30272, Tp57577_TGAC_v2_gene30289, Tp57577_TGAC_v2_gene30294, Tp57577_TGAC_v2_gene30296, Tp57577_TGAC_v2_gene30309, Tp57577_TGAC_v2_gene30317, Tp57577_TGAC_v2_gene30318, Tp57577_TGAC_v2_gene30325, Tp57577_TGAC_v2_gene30333, Tp57577_TGAC_v2_gene30343, Tp57577_TGAC_v2_gene30350, Tp57577_TGAC_v2_gene30356, Tp57577_TGAC_v2_gene30360,
Tp57577_TGAC_v2_gene30362, Tp57577_TGAC_v2_gene30391, Tp57577_TGAC_v2_gene30392, Tp57577_TGAC_v2_gene30404, Tp57577_TGAC_v2_gene30408, Tp57577_TGAC_v2_gene30416, Tp57577_TGAC_v2_gene30431, Tp57577_TGAC_v2_gene3044, Tp57577_TGAC_v2_gene30446, Tp57577_TGAC_v2_gene30460, Tp57577_TGAC_v2_gene30476, Tp57577_TGAC_v2_gene30480, Tp57577_TGAC_v2_gene30484, Tp57577_TGAC_v2_gene30495, Tp57577_TGAC_v2_gene30496, Tp57577_TGAC_v2_gene3050, Tp57577_TGAC_v2_gene30517, Tp57577_TGAC_v2_gene30520, Tp57577_TGAC_v2_gene3053, Tp57577_TGAC_v2_gene30539, Tp57577_TGAC_v2_gene30541, Tp57577_TGAC_v2_gene30554, Tp57577_TGAC_v2_gene30568, Tp57577_TGAC_v2_gene3059, Tp57577_TGAC_v2_gene30634,
Tp57577_TGAC_v2_gene30635, Tp57577_TGAC_v2_gene30637, Tp57577_TGAC_v2_gene30641, Tp57577_TGAC_v2_gene30692, Tp57577_TGAC_v2_gene30709, Tp57577_TGAC_v2_gene30725, Tp57577_TGAC_v2_gene30729, Tp57577_TGAC_v2_gene30731, Tp57577_TGAC_v2_gene30756, Tp57577_TGAC_v2_gene30760, Tp57577_TGAC_v2_gene30783, Tp57577_TGAC_v2_gene30787, Tp57577_TGAC_v2_gene30798, Tp57577_TGAC_v2_gene30801, Tp57577_TGAC_v2_gene30824, Tp57577_TGAC_v2_gene30831, Tp57577_TGAC_v2_gene30842, Tp57577_TGAC_v2_gene3085, Tp57577_TGAC_v2_gene30850, Tp57577_TGAC_v2_gene30851, Tp57577_TGAC_v2_gene30874, Tp57577_TGAC_v2_gene30876, Tp57577_TGAC_v2_gene30896, Tp57577_TGAC_v2_gene30901, Tp57577_TGAC_v2_gene30902,
Tp57577_TGAC_v2_gene30908, Tp57577_TGAC_v2_gene30922, Tp57577_TGAC_v2_gene30926, Tp57577_TGAC_v2_gene30929, Tp57577_TGAC_v2_gene30936, Tp57577_TGAC_v2_gene30952, Tp57577_TGAC_v2_gene30960, Tp57577_TGAC_v2_gene3097, Tp57577_TGAC_v2_gene30990, Tp57577_TGAC_v2_gene31009, Tp57577_TGAC_v2_gene3101, Tp57577_TGAC_v2_gene31028, Tp57577_TGAC_v2_gene31029, Tp57577_TGAC_v2_gene31032, Tp57577_TGAC_v2_gene3104, Tp57577_TGAC_v2_gene31046, Tp57577_TGAC_v2_gene31050, Tp57577_TGAC_v2_gene31056, Tp57577_TGAC_v2_gene31067, Tp57577_TGAC_v2_gene31069, Tp57577_TGAC_v2_gene3108, Tp57577_TGAC_v2_gene31084, Tp57577_TGAC_v2_gene31085, Tp57577_TGAC_v2_gene31086, Tp57577_TGAC_v2_gene31087,
Tp57577_TGAC_v2_gene31096, Tp57577_TGAC_v2_gene31100, Tp57577_TGAC_v2_gene31109, Tp57577_TGAC_v2_gene3112, Tp57577_TGAC_v2_gene31124, Tp57577_TGAC_v2_gene31127, Tp57577_TGAC_v2_gene3113, Tp57577_TGAC_v2_gene31136, Tp57577_TGAC_v2_gene31150, Tp57577_TGAC_v2_gene31155, Tp57577_TGAC_v2_gene31161, Tp57577_TGAC_v2_gene31169, Tp57577_TGAC_v2_gene31170, Tp57577_TGAC_v2_gene31189, Tp57577_TGAC_v2_gene31192, Tp57577_TGAC_v2_gene3120, Tp57577_TGAC_v2_gene31206, Tp57577_TGAC_v2_gene31208, Tp57577_TGAC_v2_gene31209, Tp57577_TGAC_v2_gene31218, Tp57577_TGAC_v2_gene31220, Tp57577_TGAC_v2_gene31251, Tp57577_TGAC_v2_gene31264, Tp57577_TGAC_v2_gene31283, Tp57577_TGAC_v2_gene31317,
Tp57577_TGAC_v2_gene31321, Tp57577_TGAC_v2_gene31332, Tp57577_TGAC_v2_gene31345, Tp57577_TGAC_v2_gene31347, Tp57577_TGAC_v2_gene31348, Tp57577_TGAC_v2_gene31378, Tp57577_TGAC_v2_gene31391, Tp57577_TGAC_v2_gene31395, Tp57577_TGAC_v2_gene31450, Tp57577_TGAC_v2_gene31465, Tp57577_TGAC_v2_gene31475, Tp57577_TGAC_v2_gene31494, Tp57577_TGAC_v2_gene31498, Tp57577_TGAC_v2_gene31499, Tp57577_TGAC_v2_gene31524, Tp57577_TGAC_v2_gene31564, Tp57577_TGAC_v2_gene31566, Tp57577_TGAC_v2_gene31589, Tp57577_TGAC_v2_gene31594, Tp57577_TGAC_v2_gene3162, Tp57577_TGAC_v2_gene31622, Tp57577_TGAC_v2_gene3164, Tp57577_TGAC_v2_gene31648, Tp57577_TGAC_v2_gene31659, Tp57577_TGAC_v2_gene31664,
Tp57577_TGAC_v2_gene31685, Tp57577_TGAC_v2_gene31688, Tp57577_TGAC_v2_gene31693, Tp57577_TGAC_v2_gene317, Tp57577_TGAC_v2_gene31751, Tp57577_TGAC_v2_gene31771, Tp57577_TGAC_v2_gene3179, Tp57577_TGAC_v2_gene31794, Tp57577_TGAC_v2_gene31795, Tp57577_TGAC_v2_gene318, Tp57577_TGAC_v2_gene31806, Tp57577_TGAC_v2_gene31851, Tp57577_TGAC_v2_gene31855, Tp57577_TGAC_v2_gene31862, Tp57577_TGAC_v2_gene31879, Tp57577_TGAC_v2_gene3188, Tp57577_TGAC_v2_gene3189, Tp57577_TGAC_v2_gene31896, Tp57577_TGAC_v2_gene31917, Tp57577_TGAC_v2_gene31930, Tp57577_TGAC_v2_gene31939, Tp57577_TGAC_v2_gene31960, Tp57577_TGAC_v2_gene31963, Tp57577_TGAC_v2_gene31971, Tp57577_TGAC_v2_gene31972,
Tp57577_TGAC_v2_gene31973, Tp57577_TGAC_v2_gene31974, Tp57577_TGAC_v2_gene31976, Tp57577_TGAC_v2_gene31978, Tp57577_TGAC_v2_gene31990, Tp57577_TGAC_v2_gene31995, Tp57577_TGAC_v2_gene32007, Tp57577_TGAC_v2_gene32013, Tp57577_TGAC_v2_gene32019, Tp57577_TGAC_v2_gene32020, Tp57577_TGAC_v2_gene32027, Tp57577_TGAC_v2_gene32029, Tp57577_TGAC_v2_gene32052, Tp57577_TGAC_v2_gene32053, Tp57577_TGAC_v2_gene32090, Tp57577_TGAC_v2_gene32108, Tp57577_TGAC_v2_gene32121, Tp57577_TGAC_v2_gene32136, Tp57577_TGAC_v2_gene32143, Tp57577_TGAC_v2_gene32153, Tp57577_TGAC_v2_gene32155, Tp57577_TGAC_v2_gene32156, Tp57577_TGAC_v2_gene32157, Tp57577_TGAC_v2_gene3217, Tp57577_TGAC_v2_gene32170,
Tp57577_TGAC_v2_gene32179, Tp57577_TGAC_v2_gene32188, Tp57577_TGAC_v2_gene32189, Tp57577_TGAC_v2_gene32192, Tp57577_TGAC_v2_gene32194, Tp57577_TGAC_v2_gene32195, Tp57577_TGAC_v2_gene32199, Tp57577_TGAC_v2_gene32203, Tp57577_TGAC_v2_gene32211, Tp57577_TGAC_v2_gene32218, Tp57577_TGAC_v2_gene3224, Tp57577_TGAC_v2_gene32248, Tp57577_TGAC_v2_gene32267, Tp57577_TGAC_v2_gene32269, Tp57577_TGAC_v2_gene3227, Tp57577_TGAC_v2_gene32282, Tp57577_TGAC_v2_gene32286, Tp57577_TGAC_v2_gene32300, Tp57577_TGAC_v2_gene32304, Tp57577_TGAC_v2_gene3232, Tp57577_TGAC_v2_gene32348, Tp57577_TGAC_v2_gene32364, Tp57577_TGAC_v2_gene32372, Tp57577_TGAC_v2_gene32382, Tp57577_TGAC_v2_gene32430,
Tp57577_TGAC_v2_gene32431, Tp57577_TGAC_v2_gene32439, Tp57577_TGAC_v2_gene3244, Tp57577_TGAC_v2_gene32442, Tp57577_TGAC_v2_gene32443, Tp57577_TGAC_v2_gene32444, Tp57577_TGAC_v2_gene32465, Tp57577_TGAC_v2_gene32468, Tp57577_TGAC_v2_gene32472, Tp57577_TGAC_v2_gene32477, Tp57577_TGAC_v2_gene32481, Tp57577_TGAC_v2_gene32492, Tp57577_TGAC_v2_gene32494, Tp57577_TGAC_v2_gene32501, Tp57577_TGAC_v2_gene32509, Tp57577_TGAC_v2_gene32541, Tp57577_TGAC_v2_gene32552, Tp57577_TGAC_v2_gene32563, Tp57577_TGAC_v2_gene32569, Tp57577_TGAC_v2_gene32571, Tp57577_TGAC_v2_gene32592, Tp57577_TGAC_v2_gene32594, Tp57577_TGAC_v2_gene32596, Tp57577_TGAC_v2_gene32604, Tp57577_TGAC_v2_gene32606,
Tp57577_TGAC_v2_gene3261, Tp57577_TGAC_v2_gene32625, Tp57577_TGAC_v2_gene32626, Tp57577_TGAC_v2_gene32638, Tp57577_TGAC_v2_gene32640, Tp57577_TGAC_v2_gene32654, Tp57577_TGAC_v2_gene32676, Tp57577_TGAC_v2_gene32683, Tp57577_TGAC_v2_gene32699, Tp57577_TGAC_v2_gene32709, Tp57577_TGAC_v2_gene32711, Tp57577_TGAC_v2_gene32727, Tp57577_TGAC_v2_gene32738, Tp57577_TGAC_v2_gene32744, Tp57577_TGAC_v2_gene32751, Tp57577_TGAC_v2_gene32756, Tp57577_TGAC_v2_gene32760, Tp57577_TGAC_v2_gene32785, Tp57577_TGAC_v2_gene32795, Tp57577_TGAC_v2_gene32797, Tp57577_TGAC_v2_gene32803, Tp57577_TGAC_v2_gene32809, Tp57577_TGAC_v2_gene3282, Tp57577_TGAC_v2_gene32824, Tp57577_TGAC_v2_gene32829,
Tp57577_TGAC_v2_gene32830, Tp57577_TGAC_v2_gene32839, Tp57577_TGAC_v2_gene32843, Tp57577_TGAC_v2_gene32844, Tp57577_TGAC_v2_gene32846, Tp57577_TGAC_v2_gene3285, Tp57577_TGAC_v2_gene32864, Tp57577_TGAC_v2_gene32880, Tp57577_TGAC_v2_gene32882, Tp57577_TGAC_v2_gene32898, Tp57577_TGAC_v2_gene32899, Tp57577_TGAC_v2_gene3290, Tp57577_TGAC_v2_gene32912, Tp57577_TGAC_v2_gene32932, Tp57577_TGAC_v2_gene32944, Tp57577_TGAC_v2_gene32971, Tp57577_TGAC_v2_gene32980, Tp57577_TGAC_v2_gene32988, Tp57577_TGAC_v2_gene32989, Tp57577_TGAC_v2_gene32999, Tp57577_TGAC_v2_gene33003, Tp57577_TGAC_v2_gene33004, Tp57577_TGAC_v2_gene33046, Tp57577_TGAC_v2_gene3305, Tp57577_TGAC_v2_gene33058,
Tp57577_TGAC_v2_gene33069, Tp57577_TGAC_v2_gene33072, Tp57577_TGAC_v2_gene33083, Tp57577_TGAC_v2_gene33108, Tp57577_TGAC_v2_gene33117, Tp57577_TGAC_v2_gene33121, Tp57577_TGAC_v2_gene33122, Tp57577_TGAC_v2_gene3313, Tp57577_TGAC_v2_gene33130, Tp57577_TGAC_v2_gene33133, Tp57577_TGAC_v2_gene33135, Tp57577_TGAC_v2_gene33136, Tp57577_TGAC_v2_gene33140, Tp57577_TGAC_v2_gene3318, Tp57577_TGAC_v2_gene33201, Tp57577_TGAC_v2_gene33214, Tp57577_TGAC_v2_gene3324, Tp57577_TGAC_v2_gene33246, Tp57577_TGAC_v2_gene33247, Tp57577_TGAC_v2_gene33259, Tp57577_TGAC_v2_gene33271, Tp57577_TGAC_v2_gene33275, Tp57577_TGAC_v2_gene33291, Tp57577_TGAC_v2_gene33294, Tp57577_TGAC_v2_gene33295,
Tp57577_TGAC_v2_gene33309, Tp57577_TGAC_v2_gene3331, Tp57577_TGAC_v2_gene33311, Tp57577_TGAC_v2_gene33312, Tp57577_TGAC_v2_gene33319, Tp57577_TGAC_v2_gene33332, Tp57577_TGAC_v2_gene33340, Tp57577_TGAC_v2_gene33344, Tp57577_TGAC_v2_gene33385, Tp57577_TGAC_v2_gene33409, Tp57577_TGAC_v2_gene33410, Tp57577_TGAC_v2_gene33415, Tp57577_TGAC_v2_gene33417, Tp57577_TGAC_v2_gene33429, Tp57577_TGAC_v2_gene33435, Tp57577_TGAC_v2_gene33440, Tp57577_TGAC_v2_gene33451, Tp57577_TGAC_v2_gene33453, Tp57577_TGAC_v2_gene33463, Tp57577_TGAC_v2_gene33466, Tp57577_TGAC_v2_gene33483, Tp57577_TGAC_v2_gene33489, Tp57577_TGAC_v2_gene33499, Tp57577_TGAC_v2_gene33507, Tp57577_TGAC_v2_gene3351,
Tp57577_TGAC_v2_gene33514, Tp57577_TGAC_v2_gene33518, Tp57577_TGAC_v2_gene3352, Tp57577_TGAC_v2_gene33524, Tp57577_TGAC_v2_gene33544, Tp57577_TGAC_v2_gene33573, Tp57577_TGAC_v2_gene33579, Tp57577_TGAC_v2_gene33604, Tp57577_TGAC_v2_gene33616, Tp57577_TGAC_v2_gene33625, Tp57577_TGAC_v2_gene33636, Tp57577_TGAC_v2_gene33642, Tp57577_TGAC_v2_gene33653, Tp57577_TGAC_v2_gene3366, Tp57577_TGAC_v2_gene33667, Tp57577_TGAC_v2_gene33670, Tp57577_TGAC_v2_gene33680, Tp57577_TGAC_v2_gene33688, Tp57577_TGAC_v2_gene33689, Tp57577_TGAC_v2_gene33722, Tp57577_TGAC_v2_gene33729, Tp57577_TGAC_v2_gene33735, Tp57577_TGAC_v2_gene33768, Tp57577_TGAC_v2_gene33769, Tp57577_TGAC_v2_gene33776,
Tp57577_TGAC_v2_gene33783, Tp57577_TGAC_v2_gene33785, Tp57577_TGAC_v2_gene33787, Tp57577_TGAC_v2_gene33788, Tp57577_TGAC_v2_gene33799, Tp57577_TGAC_v2_gene33801, Tp57577_TGAC_v2_gene33802, Tp57577_TGAC_v2_gene3381, Tp57577_TGAC_v2_gene33816, Tp57577_TGAC_v2_gene33850, Tp57577_TGAC_v2_gene33854, Tp57577_TGAC_v2_gene33858, Tp57577_TGAC_v2_gene33869, Tp57577_TGAC_v2_gene33870, Tp57577_TGAC_v2_gene33877, Tp57577_TGAC_v2_gene33881, Tp57577_TGAC_v2_gene33885, Tp57577_TGAC_v2_gene33887, Tp57577_TGAC_v2_gene33895, Tp57577_TGAC_v2_gene33928, Tp57577_TGAC_v2_gene33929, Tp57577_TGAC_v2_gene33952, Tp57577_TGAC_v2_gene3396, Tp57577_TGAC_v2_gene33969, Tp57577_TGAC_v2_gene3397,
Tp57577_TGAC_v2_gene33970, Tp57577_TGAC_v2_gene33984, Tp57577_TGAC_v2_gene34000, Tp57577_TGAC_v2_gene34003, Tp57577_TGAC_v2_gene3401, Tp57577_TGAC_v2_gene34010, Tp57577_TGAC_v2_gene34019, Tp57577_TGAC_v2_gene34023, Tp57577_TGAC_v2_gene34025, Tp57577_TGAC_v2_gene34037, Tp57577_TGAC_v2_gene34038, Tp57577_TGAC_v2_gene34055, Tp57577_TGAC_v2_gene34056, Tp57577_TGAC_v2_gene34060, Tp57577_TGAC_v2_gene34063, Tp57577_TGAC_v2_gene34071, Tp57577_TGAC_v2_gene34075, Tp57577_TGAC_v2_gene34087, Tp57577_TGAC_v2_gene34091, Tp57577_TGAC_v2_gene3410, Tp57577_TGAC_v2_gene34123, Tp57577_TGAC_v2_gene34131, Tp57577_TGAC_v2_gene34140, Tp57577_TGAC_v2_gene34205, Tp57577_TGAC_v2_gene34220,
Tp57577_TGAC_v2_gene34225, Tp57577_TGAC_v2_gene34234, Tp57577_TGAC_v2_gene34235, Tp57577_TGAC_v2_gene34236, Tp57577_TGAC_v2_gene34237, Tp57577_TGAC_v2_gene34258, Tp57577_TGAC_v2_gene3427, Tp57577_TGAC_v2_gene34271, Tp57577_TGAC_v2_gene34275, Tp57577_TGAC_v2_gene34281, Tp57577_TGAC_v2_gene34286, Tp57577_TGAC_v2_gene34296, Tp57577_TGAC_v2_gene34298, Tp57577_TGAC_v2_gene34306, Tp57577_TGAC_v2_gene34308, Tp57577_TGAC_v2_gene34335, Tp57577_TGAC_v2_gene34340, Tp57577_TGAC_v2_gene34349, Tp57577_TGAC_v2_gene34369, Tp57577_TGAC_v2_gene34372, Tp57577_TGAC_v2_gene34376, Tp57577_TGAC_v2_gene3438, Tp57577_TGAC_v2_gene34382, Tp57577_TGAC_v2_gene3439, Tp57577_TGAC_v2_gene3440,
Tp57577_TGAC_v2_gene34409, Tp57577_TGAC_v2_gene34421, Tp57577_TGAC_v2_gene34423, Tp57577_TGAC_v2_gene34431, Tp57577_TGAC_v2_gene34437, Tp57577_TGAC_v2_gene34440, Tp57577_TGAC_v2_gene34446, Tp57577_TGAC_v2_gene34450, Tp57577_TGAC_v2_gene34457, Tp57577_TGAC_v2_gene34498, Tp57577_TGAC_v2_gene3450, Tp57577_TGAC_v2_gene34507, Tp57577_TGAC_v2_gene34511, Tp57577_TGAC_v2_gene34520, Tp57577_TGAC_v2_gene34533, Tp57577_TGAC_v2_gene34534, Tp57577_TGAC_v2_gene34536, Tp57577_TGAC_v2_gene34540, Tp57577_TGAC_v2_gene34541, Tp57577_TGAC_v2_gene34542, Tp57577_TGAC_v2_gene34559, Tp57577_TGAC_v2_gene34565, Tp57577_TGAC_v2_gene34568, Tp57577_TGAC_v2_gene34581, Tp57577_TGAC_v2_gene34582,
Tp57577_TGAC_v2_gene34583, Tp57577_TGAC_v2_gene3459, Tp57577_TGAC_v2_gene34629, Tp57577_TGAC_v2_gene34655, Tp57577_TGAC_v2_gene34664, Tp57577_TGAC_v2_gene34676, Tp57577_TGAC_v2_gene34679, Tp57577_TGAC_v2_gene34682, Tp57577_TGAC_v2_gene34684, Tp57577_TGAC_v2_gene347, Tp57577_TGAC_v2_gene34708, Tp57577_TGAC_v2_gene34720, Tp57577_TGAC_v2_gene34725, Tp57577_TGAC_v2_gene34738, Tp57577_TGAC_v2_gene34748, Tp57577_TGAC_v2_gene34791, Tp57577_TGAC_v2_gene34795, Tp57577_TGAC_v2_gene34799, Tp57577_TGAC_v2_gene34812, Tp57577_TGAC_v2_gene34816, Tp57577_TGAC_v2_gene34822, Tp57577_TGAC_v2_gene34826, Tp57577_TGAC_v2_gene34832, Tp57577_TGAC_v2_gene34843, Tp57577_TGAC_v2_gene34868,
Tp57577_TGAC_v2_gene34871, Tp57577_TGAC_v2_gene34875, Tp57577_TGAC_v2_gene34888, Tp57577_TGAC_v2_gene34889, Tp57577_TGAC_v2_gene34901, Tp57577_TGAC_v2_gene34902, Tp57577_TGAC_v2_gene34905, Tp57577_TGAC_v2_gene34915, Tp57577_TGAC_v2_gene34922, Tp57577_TGAC_v2_gene3494, Tp57577_TGAC_v2_gene34954, Tp57577_TGAC_v2_gene34966, Tp57577_TGAC_v2_gene3497, Tp57577_TGAC_v2_gene3498, Tp57577_TGAC_v2_gene34994, Tp57577_TGAC_v2_gene35, Tp57577_TGAC_v2_gene35000, Tp57577_TGAC_v2_gene35013, Tp57577_TGAC_v2_gene35015, Tp57577_TGAC_v2_gene35016, Tp57577_TGAC_v2_gene35044, Tp57577_TGAC_v2_gene35056, Tp57577_TGAC_v2_gene35073, Tp57577_TGAC_v2_gene35081, Tp57577_TGAC_v2_gene35082,
Tp57577_TGAC_v2_gene35090, Tp57577_TGAC_v2_gene3510, Tp57577_TGAC_v2_gene35120, Tp57577_TGAC_v2_gene35144, Tp57577_TGAC_v2_gene35153, Tp57577_TGAC_v2_gene35171, Tp57577_TGAC_v2_gene3520, Tp57577_TGAC_v2_gene35203, Tp57577_TGAC_v2_gene35204, Tp57577_TGAC_v2_gene35208, Tp57577_TGAC_v2_gene35213, Tp57577_TGAC_v2_gene35214, Tp57577_TGAC_v2_gene35224, Tp57577_TGAC_v2_gene35231, Tp57577_TGAC_v2_gene35240, Tp57577_TGAC_v2_gene3527, Tp57577_TGAC_v2_gene35276, Tp57577_TGAC_v2_gene35284, Tp57577_TGAC_v2_gene35290, Tp57577_TGAC_v2_gene35310, Tp57577_TGAC_v2_gene3532, Tp57577_TGAC_v2_gene35322, Tp57577_TGAC_v2_gene35326, Tp57577_TGAC_v2_gene35356, Tp57577_TGAC_v2_gene3539,
Tp57577_TGAC_v2_gene35391, Tp57577_TGAC_v2_gene35407, Tp57577_TGAC_v2_gene35408, Tp57577_TGAC_v2_gene3542, Tp57577_TGAC_v2_gene35438, Tp57577_TGAC_v2_gene35443, Tp57577_TGAC_v2_gene35455, Tp57577_TGAC_v2_gene35456, Tp57577_TGAC_v2_gene35457, Tp57577_TGAC_v2_gene35461, Tp57577_TGAC_v2_gene35463, Tp57577_TGAC_v2_gene35471, Tp57577_TGAC_v2_gene35491, Tp57577_TGAC_v2_gene35498, Tp57577_TGAC_v2_gene35504, Tp57577_TGAC_v2_gene35518, Tp57577_TGAC_v2_gene35534, Tp57577_TGAC_v2_gene35538, Tp57577_TGAC_v2_gene3554, Tp57577_TGAC_v2_gene35541, Tp57577_TGAC_v2_gene35543, Tp57577_TGAC_v2_gene35558, Tp57577_TGAC_v2_gene35559, Tp57577_TGAC_v2_gene35570, Tp57577_TGAC_v2_gene35573,
Tp57577_TGAC_v2_gene35584, Tp57577_TGAC_v2_gene35594, Tp57577_TGAC_v2_gene35601, Tp57577_TGAC_v2_gene3561, Tp57577_TGAC_v2_gene35643, Tp57577_TGAC_v2_gene35650, Tp57577_TGAC_v2_gene35655, Tp57577_TGAC_v2_gene35657, Tp57577_TGAC_v2_gene35675, Tp57577_TGAC_v2_gene35676, Tp57577_TGAC_v2_gene35679, Tp57577_TGAC_v2_gene35699, Tp57577_TGAC_v2_gene35703, Tp57577_TGAC_v2_gene35709, Tp57577_TGAC_v2_gene35739, Tp57577_TGAC_v2_gene35750, Tp57577_TGAC_v2_gene35765, Tp57577_TGAC_v2_gene35772, Tp57577_TGAC_v2_gene35781, Tp57577_TGAC_v2_gene35787, Tp57577_TGAC_v2_gene35788, Tp57577_TGAC_v2_gene35814, Tp57577_TGAC_v2_gene3582, Tp57577_TGAC_v2_gene35850, Tp57577_TGAC_v2_gene35857,
Tp57577_TGAC_v2_gene3587, Tp57577_TGAC_v2_gene35871, Tp57577_TGAC_v2_gene35886, Tp57577_TGAC_v2_gene35893, Tp57577_TGAC_v2_gene35896, Tp57577_TGAC_v2_gene35898, Tp57577_TGAC_v2_gene35899, Tp57577_TGAC_v2_gene35914, Tp57577_TGAC_v2_gene35915, Tp57577_TGAC_v2_gene35968, Tp57577_TGAC_v2_gene3598, Tp57577_TGAC_v2_gene35980, Tp57577_TGAC_v2_gene35981, Tp57577_TGAC_v2_gene35985, Tp57577_TGAC_v2_gene35993, Tp57577_TGAC_v2_gene35995, Tp57577_TGAC_v2_gene3600, Tp57577_TGAC_v2_gene36031, Tp57577_TGAC_v2_gene36043, Tp57577_TGAC_v2_gene36044, Tp57577_TGAC_v2_gene36050, Tp57577_TGAC_v2_gene36051, Tp57577_TGAC_v2_gene36054, Tp57577_TGAC_v2_gene36070, Tp57577_TGAC_v2_gene36073,
Tp57577_TGAC_v2_gene36090, Tp57577_TGAC_v2_gene36100, Tp57577_TGAC_v2_gene36123, Tp57577_TGAC_v2_gene36152, Tp57577_TGAC_v2_gene36157, Tp57577_TGAC_v2_gene36164, Tp57577_TGAC_v2_gene36166, Tp57577_TGAC_v2_gene36171, Tp57577_TGAC_v2_gene36185, Tp57577_TGAC_v2_gene36227, Tp57577_TGAC_v2_gene36243, Tp57577_TGAC_v2_gene3628, Tp57577_TGAC_v2_gene36304, Tp57577_TGAC_v2_gene36309, Tp57577_TGAC_v2_gene36327, Tp57577_TGAC_v2_gene36349, Tp57577_TGAC_v2_gene36361, Tp57577_TGAC_v2_gene36370, Tp57577_TGAC_v2_gene36386, Tp57577_TGAC_v2_gene364, Tp57577_TGAC_v2_gene36402, Tp57577_TGAC_v2_gene36411, Tp57577_TGAC_v2_gene3642, Tp57577_TGAC_v2_gene36423, Tp57577_TGAC_v2_gene36424,
Tp57577_TGAC_v2_gene36429, Tp57577_TGAC_v2_gene36436, Tp57577_TGAC_v2_gene36445, Tp57577_TGAC_v2_gene36456, Tp57577_TGAC_v2_gene36467, Tp57577_TGAC_v2_gene36486, Tp57577_TGAC_v2_gene36518, Tp57577_TGAC_v2_gene36519, Tp57577_TGAC_v2_gene36544, Tp57577_TGAC_v2_gene36558, Tp57577_TGAC_v2_gene36571, Tp57577_TGAC_v2_gene36600, Tp57577_TGAC_v2_gene36605, Tp57577_TGAC_v2_gene3661, Tp57577_TGAC_v2_gene36631, Tp57577_TGAC_v2_gene36634, Tp57577_TGAC_v2_gene3664, Tp57577_TGAC_v2_gene36653, Tp57577_TGAC_v2_gene36656, Tp57577_TGAC_v2_gene3668, Tp57577_TGAC_v2_gene36683, Tp57577_TGAC_v2_gene36687, Tp57577_TGAC_v2_gene36714, Tp57577_TGAC_v2_gene36724, Tp57577_TGAC_v2_gene36731,
Tp57577_TGAC_v2_gene36739, Tp57577_TGAC_v2_gene36742, Tp57577_TGAC_v2_gene36757, Tp57577_TGAC_v2_gene3676, Tp57577_TGAC_v2_gene36760, Tp57577_TGAC_v2_gene36765, Tp57577_TGAC_v2_gene36787, Tp57577_TGAC_v2_gene368, Tp57577_TGAC_v2_gene3680, Tp57577_TGAC_v2_gene36805, Tp57577_TGAC_v2_gene36810, Tp57577_TGAC_v2_gene36818, Tp57577_TGAC_v2_gene36821, Tp57577_TGAC_v2_gene36823, Tp57577_TGAC_v2_gene36837, Tp57577_TGAC_v2_gene36851, Tp57577_TGAC_v2_gene36860, Tp57577_TGAC_v2_gene36868, Tp57577_TGAC_v2_gene36876, Tp57577_TGAC_v2_gene36886, Tp57577_TGAC_v2_gene369, Tp57577_TGAC_v2_gene3690, Tp57577_TGAC_v2_gene36920, Tp57577_TGAC_v2_gene36954, Tp57577_TGAC_v2_gene36974,
Tp57577_TGAC_v2_gene37008, Tp57577_TGAC_v2_gene37011, Tp57577_TGAC_v2_gene37019, Tp57577_TGAC_v2_gene37038, Tp57577_TGAC_v2_gene37050, Tp57577_TGAC_v2_gene37056, Tp57577_TGAC_v2_gene37075, Tp57577_TGAC_v2_gene37089, Tp57577_TGAC_v2_gene37097, Tp57577_TGAC_v2_gene37118, Tp57577_TGAC_v2_gene37121, Tp57577_TGAC_v2_gene37131, Tp57577_TGAC_v2_gene37139, Tp57577_TGAC_v2_gene37154, Tp57577_TGAC_v2_gene3717, Tp57577_TGAC_v2_gene3719, Tp57577_TGAC_v2_gene37196, Tp57577_TGAC_v2_gene3720, Tp57577_TGAC_v2_gene37203, Tp57577_TGAC_v2_gene37214, Tp57577_TGAC_v2_gene37217, Tp57577_TGAC_v2_gene37230, Tp57577_TGAC_v2_gene37246, Tp57577_TGAC_v2_gene37248, Tp57577_TGAC_v2_gene37251,
Tp57577_TGAC_v2_gene37255, Tp57577_TGAC_v2_gene37281, Tp57577_TGAC_v2_gene37283, Tp57577_TGAC_v2_gene37285, Tp57577_TGAC_v2_gene3730, Tp57577_TGAC_v2_gene37313, Tp57577_TGAC_v2_gene37321, Tp57577_TGAC_v2_gene37337, Tp57577_TGAC_v2_gene3734, Tp57577_TGAC_v2_gene37344, Tp57577_TGAC_v2_gene37364, Tp57577_TGAC_v2_gene37369, Tp57577_TGAC_v2_gene37377, Tp57577_TGAC_v2_gene37379, Tp57577_TGAC_v2_gene37387, Tp57577_TGAC_v2_gene37393, Tp57577_TGAC_v2_gene37394, Tp57577_TGAC_v2_gene37422, Tp57577_TGAC_v2_gene37440, Tp57577_TGAC_v2_gene3746, Tp57577_TGAC_v2_gene37483, Tp57577_TGAC_v2_gene37484, Tp57577_TGAC_v2_gene37503, Tp57577_TGAC_v2_gene37512, Tp57577_TGAC_v2_gene37531

Regulon: Tp57577_TGAC_v2_gene34341 targets
